Glycolysis in Pseudarthrobacter chlorophenolicus A6

Genome GCF_000022025.1 (Actinomycetota); 11 of 18 orthologous groups present.

- Pgi, Glucose-6-phosphate isomerase (COG0166; EC 5.3.1.9): ACHL_RS09250 (WP_015937032.1, 543 aa)
- PfkA, 6-phosphofructokinase, ATP- or PPi-dependent (COG0205; EC 2.7.1.11;EC 2.7.1.90): ACHL_RS13715 (WP_015937876.1, 341 aa)
- RbsK, 6-phosphofructokinase, ribokinase family (COG0524; EC 2.7.1.11): ACHL_RS00930 (WP_012630925.1, 327 aa), ACHL_RS00990 (WP_012630936.1, 310 aa), ACHL_RS04735 (WP_015936155.1, 338 aa), ACHL_RS05065 (WP_015936222.1, 320 aa), ACHL_RS08670 (WP_015936918.1, 334 aa), ACHL_RS13175 (WP_015937782.1, 363 aa), ACHL_RS14620 (WP_015938056.1, 316 aa), ACHL_RS23120 (WP_244266595.1, 318 aa), ACHL_RS23175 (WP_012623597.1, 326 aa)
- Fba, Fructose bisphosphate aldolase, class II (COG0191; EC 4.1.2.13): ACHL_RS02515 (WP_015935733.1, 291 aa)
- FbaB, Fructose bisphosphate aldolase, class IA (COG1830; EC 4.1.2.13): ACHL_RS04740 (WP_015936156.1, 311 aa)
- TpiA, Triosephosphate isomerase (COG0149; EC 5.3.1.1): ACHL_RS09220 (WP_015937026.1, 271 aa)
- GapA, Glyceraldehyde-3-phosphate dehydrogenase (COG0057; EC 1.2.1.12): ACHL_RS09210 (WP_015937024.1, 336 aa), ACHL_RS11050 (WP_015937374.1, 492 aa)
- Pgk, 3-phosphoglycerate kinase (COG0126; EC 2.7.2.3): ACHL_RS09215 (WP_015937025.1, 408 aa)
- GpmA, Phosphoglycerate mutase, BPG-dependent (COG0588; EC 5.4.2.11): ACHL_RS04260 (WP_015936067.1, 248 aa)
- Eno, Enolase (COG0148; EC 4.2.1.11): ACHL_RS06125 (WP_015936434.1, 426 aa)
- PykF, Pyruvate kinase (COG0469; EC 2.7.1.40): ACHL_RS08540 (WP_015936895.1, 496 aa)
Not found in this genome: Glk (COG0837), Hxk (COG5026), OxdD (COG2140), Pfk2 (COG4809), Fba1 (COG3588), GpmI (COG0696), ApgM (COG3635)
